L-homocysteine biosynthesis in Cadophora malorum

Class: Amino-acid biosynthesis. Proteins placed by automatic annotation (unreviewed entries).

Sub-pathway: L-homocysteine from S-adenosyl-L-homocysteine
Step 1 of 1: adenosylhomocysteinase (EC 3.13.2.1). Genes: SAH1 (IFR04_002432, A0A8H7WGA1)
  S-adenosyl-L-homocysteine + H2O = L-homocysteine + adenosine [RHEA:21708]
